Vesicle trafficking > multi-pathway trafficking regulation > vesicle tethering > Golgin-mediated tethering > golgin (CASP)
Spirodela polyrhiza, MapMan bin assignment (MapMan store resource 545)

Identifier: 22.5.2.10.2
Parent bin: Vesicle trafficking > multi-pathway trafficking regulation > vesicle tethering > Golgin-mediated tethering

Genes assigned to this bin (1):
- spipo20g0015600
